7,8-dihydroneopterin triphosphate biosynthesis in Paracoccus jeotgali

Class: Cofactor biosynthesis. Proteins placed by automatic annotation (unreviewed entries).

Sub-pathway: 7,8-dihydroneopterin triphosphate from GTP
Step 1 of 1: GTP cyclohydrolase I (EC 3.5.4.16). Genes: folE2 (CYR75_01970, A0A2K9MC51)
  GTP + H2O = 7,8-dihydroneopterin 3'-triphosphate + formate + H(+) [RHEA:17473]
